# RNA biosynthesis > RNA polymerase II-dependent transcription > transcription co-activation > MEDIATOR complex > tail module > component MED23

Organism: Carica papaya
Source: MapMan bin assignment (PLAZA 5.0)

Genes assigned to this bin (3):
- Cpa.g.sc2.218
- Cpa.g.sc2.214
- Cpa.g.sc2.220

Identifier: 15.3.4.4.3.7
Parent bin: RNA biosynthesis > RNA polymerase II-dependent transcription > transcription co-activation > MEDIATOR complex > tail module
